Tetrahydrofolate interconversion in Luteimonas deserti

Class: One-carbon metabolism. Proteins placed by automatic annotation (unreviewed entries).

Member: glycine hydroxymethyltransferase (EC 2.1.2.1). Genes: glyA (H0E82_08835, A0A7Z0QSW7)
  (6R)-5,10-methylene-5,6,7,8-tetrahydrofolate + glycine + H2O = (6S)-5,6,7,8-tetrahydrofolate + L-serine [RHEA:15481]
Member: methylenetetrahydrofolate reductase (NADH) (EC 1.5.1.54); methylenetetrahydrofolate reductase [NAD(P)H] (EC 1.5.1.20). Genes: metF (H0E82_06730, A0A7Z0QPJ4)
  (6S)-5-methyl-5,6,7,8-tetrahydrofolate + NAD(+) = (6R)-5,10-methylene-5,6,7,8-tetrahydrofolate + NADH + H(+) [RHEA:19821]
Member: methenyltetrahydrofolate cyclohydrolase (EC 3.5.4.9); methylenetetrahydrofolate dehydrogenase (NADP(+)) (EC 1.5.1.5). Genes: folD (H0E82_16060, A0A7Z0QSS4)
  (6R)-5,10-methenyltetrahydrofolate + H2O = (6R)-10-formyltetrahydrofolate + H(+) [RHEA:23700]
  (6R)-5,10-methylene-5,6,7,8-tetrahydrofolate + NADP(+) = (6R)-5,10-methenyltetrahydrofolate + NADPH [RHEA:22812]
